Sulfur relay system - Chloracidobacterium sp. MS 40/45
KEGG pathway chlo04122
Organism: Chloracidobacterium sp. MS 40/45 (Prokaryotes > Bacteria > Acidobacteriota > Chloracidobacterium)
Genes are placed on KEGG's reference pathway by orthology. The organism may not use every step.
Class: Genetic Information Processing > Folding, sorting and degradation

Ubiquitin and ubiquitin-like proteins (Ubls) are signalling messengers that control many cellular functions, such as cell proliferation, apoptosis, and DNA repair. It is suggested that Ub-protein modification evolved from prokaryotic sulfurtransfer systems. Molybdenum cofactor (Moco) and thiamin are sulfur-containing cofactors whose biosynthesis includes a key sulfur transfer step that uses unique sulfur carrier proteins, MoaD and ThiS. Ubiquitin, MoaD, and ThiS are all structurally related proteins whose C-termini are activated through adenylation by homologous E1-like enzymes. s2T biosynthesis may share similar chemistry with Moco and thiamin synthesis. In Saccharomyces cerevisiae, Urm1 and Uba4 function as part of a ubl protein conjugation system, though they have sequence homology to bacterial sulfur-transfer enzymes and the ability to function in sulfur transfer.

## Interactions and regulation (reference wiring, genes placed by orthology)
- J8C02_00770 [moaD]/J8C02_08280 [moaD] binds moeB/J8C02_07805 [moeB]/J8C02_00670 [moeZR].
- J8C02_00770 [moaD]/J8C02_08280 [moaD] activates J8C02_08275 [MOCS2B].
- J8C02_02270 [iscS] activates moeB/J8C02_07805 [moeB]/J8C02_00670 [moeZR].

## Genes
- J8C02_02270: cysteine desulfurase [K04487; EC 2.8.1.7]
- mnmA (J8C02_10670): tRNA 2-thiouridine(34) synthase MnmA [K00566; EC 2.8.1.13]
- J8C02_08275: molybdenum cofactor biosynthesis protein MoaE [K03635; EC 2.8.1.12]
- moaA (J8C02_14815): GTP 3',8-cyclase MoaA [K03639; EC 4.1.99.22]
- J8C02_00770: MoaD/ThiS family protein [K03636]
- J8C02_08280: MoaD/ThiS family protein [K03636]
- J8C02_07805: ThiF family adenylyltransferase [K21029; EC 2.7.7.80]
- J8C02_00670: ThiF family adenylyltransferase [K21147; EC 2.7.7.80, 2.7.7.-, 2.8.1.11, 2.8.1.-]
- moeB (J8C02_11555): molybdopterin-synthase adenylyltransferase MoeB [K21147; EC 2.7.7.80, 2.7.7.-, 2.8.1.11, 2.8.1.-]
- moaC (J8C02_02455): cyclic pyranopterin monophosphate synthase MoaC [K03637; EC 4.6.1.17]
- mog (J8C02_12255): molybdopterin adenylyltransferase [K03831; EC 2.7.7.75]
- thiS (J8C02_02230): sulfur carrier protein ThiS [K03154]
